One subsystem of Gut microbiome atlas model msp_1582, a genome-scale metabolic model of unclassified Butyricimonas (metagenomic species pangenome msp_1582): 16 reactions.
The model file names no subsystems; reactions are grouped by the subsystem or pathway that their identifiers have in BiGG, VMH, KEGG or MetaCyc, so a group may be only a fragment of its pathway.

reaction | equation | compartment | EC | gene rule | PMID
L-Tyrosine:2-oxoglutarate aminotransferase | 2-Oxoglutarate + L-Tyrosine <-> L-Glutamate + p-hydroxyphenylpyruvate | cytosol | 2.6.1.1, 2.6.1.1, 2.6.1.9, 2.6.1.5, 2.6.1.57, 2.6.1.9 | - | -
Chorismate hydroxymutase | Chorismate <-> Isochorismate | cytosol | 5.4.4.2, 5.4.99.6 | - | -
2-succinyl-5-enolpyruvyl-6-hydroxy-3-cyclohexene-1-carboxylate | 2-Oxoglutarate + H+ + Isochorismate -> CO2 + 2-Succinyl-5-enolpyruvyl-6-hydroxy-3-cyclohexene-1-carboxylate | cytosol | 2.2.1.9 | - | -
O-succinylbenzoate-CoA synthase | SHCHC -> H2O + Succinylbenzoate | cytosol | 4.2.1.-, 4.2.1.113 | - | -
O-Succinylbenzoate:CoA ligase (AMP-forming) | ATP + CoA + H+ + Succinylbenzoate -> PPi + AMP + Succinylbenzoyl-CoA | cytosol | 6.2.1.26 | - | -
rxn05024 | H+ + Succinylbenzoyl-CoA -> H2O + 1,4-Dihydroxy-2-naphthoyl-CoA | cytosol | 4.1.3.36 | - | -
2-octaprenyl-6-hydroxyphenol methylase | S-Adenosyl-L-methionine + 2-Octaprenyl-6-hydroxyphenol -> S-Adenosyl-homocysteine + H+ + 2-Octaprenyl-6-methoxyphenol | cytosol | 2.1.1.64 | - | -
3-demethylubiquinone-9 3-o-methyltransferase | S-Adenosyl-L-methionine + 2-Octaprenyl-3-methyl-5-hydroxy-6-methoxy-1,4-benzoquinone <-> S-Adenosyl-homocysteine + Ubiquinone-8 | cytosol | 2.1.1.64 | - | -
S-adenosyl-L-methionine:3-polyprenylcatechol 1-O-methyltransferase | S-Adenosyl-L-methionine + 3-Polyprenylcatechol <-> S-Adenosyl-homocysteine + 2-Polyprenyl-6-methoxyphenol | cytosol | 2.1.1.- | - | -
rxn03397 | S-Adenosyl-L-methionine + 2-Octaprenyl-6-methoxy-1,4-benzoquinone -> S-Adenosyl-homocysteine + H+ + 2-Octaprenyl-3-methyl-6-methoxy-1,4-benzoquinone | cytosol | 2.1.1.- | - | -
Hydroxybenzoate octaprenyltransferase | 4-Hydroxybenzoate + Farnesylfarnesylgeraniol -> PPi + 3-Octaprenyl-4-hydroxybenzoate | cytosol | 2.5.1.- | - | -
rxn04673 | 1-4-Dihydroxy-2-naphthoate + Phytyl diphosphate -> CO2 + PPi + H+ + Demethylphylloquinone | cytosol | 2.5.1.- | - | -
rxn04674 | S-Adenosyl-L-methionine + Demethylphylloquinone -> S-Adenosyl-homocysteine + H+ + Vitamin K1 | cytosol | 2.1.1.- | - | -
S-adenosyl-L-methionine:gamma-tocopherol 5-O-methyltransferase | S-Adenosyl-L-methionine + gamma-Tocopherol -> S-Adenosyl-homocysteine + H+ + Vitamin E | cytosol | 2.1.1.95 | - | -
s-adenosylmethione:2-demethylmenaquinol methyltransferase | S-Adenosyl-L-methionine + H+ + 2dmmq7 -> S-Adenosyl-homocysteine + mql7 | cytosol | 2.1.1.- | - | -
rxn07335 | S-Adenosyl-L-methionine + delta-Tocopherol -> S-Adenosyl-homocysteine + H+ + beta-Tocopherol | cytosol | 2.1.1.95 | - | -

Subsystem: Ubiquinone and other terpenoid-quinone biosynthesis